2666183.42 (emmamglass/ProbioticsAndWomensHealth): Valine, leucine and isoleucine biosynthesis
Organism: Pseudomonas juntendi
18 reactions and 15 genes.
The model file names no subsystems; reactions are grouped by the subsystem or pathway that their identifiers have in BiGG, VMH, KEGG or MetaCyc, so a group may be only a fragment of its pathway.
Gene identifiers with a prefix, such as ppu:PP_4679, appear to be sequence matches in KEGG and can belong to other species.

1. (S)-2-acetolactate pyruvate-lyase (carboxylating), EC 2.2.1.6, 4.1.3.18
   2 Pyruvate + H+ → CO2 + (2S)-2-hydroxy-2-methyl-3-oxobutanoate  (cytosol)
   Genes: ppu:PP_4679 or ppg:PputGB1_4678 or ppw:PputW619_1174 or ppi:YSA_02867 or rub:GBA63_11955

2. (R)-2,3-Dihydroxy-3-methylbutanoate:NADP+ oxidoreductase (isomerizing), EC 1.1.1.86
   NADPH + H+ + (2S)-2-hydroxy-2-methyl-3-oxobutanoate ⇌ (2R)-2,3-dihydroxy-3-methylbutanoate + NADP  (cytosol)
   Genes: ppu:PP_4678

3. (R)-2,3-Dihydroxy-3-methylbutanoate hydro-lyase, EC 4.2.1.9
   (2R)-2,3-dihydroxy-3-methylbutanoate → H2O + 3-Methyl-2-oxobutanoate  (cytosol)
   Genes: ppu:PP_5128

4. Valine--Pyruvate Aminotransferase, EC 2.6.1.66
   L-Valine + Pyruvate ⇌ L-Alanine + 3-Methyl-2-oxobutanoate  (cytosol)
   Genes: lhk:LHK_02491 or ppw:PputW619_1481

5. 2-Isopropylmalate Synthase, EC 2.3.3.13, 4.1.3.12
   H2O + Acetyl-CoA + 3-Methyl-2-oxobutanoate → 2-Isopropylmalate + CoA + H+  (cytosol)
   Genes: rgn:RGna_03835 or ppu:PP_1025

6. Isopropylmalate Isomerase, EC 4.2.1.33
   2-Isopropylmalate ⇌ H2O + 2-Isopropylmaleate  (cytosol)
   Genes: ppg:PputGB1_1517 or ppf:Pput_3774

7. Isopropylmalate Isomerase, EC 4.2.1.33
   3-Isopropylmalate ⇌ 2-Isopropylmaleate + H2O  (cytosol)
   Genes: ppg:PputGB1_1517 or ppf:Pput_3774

8. (S)-2-Acetolactate methylmutase, EC 1.1.1.86, 5.4.99.3
   (2S)-2-hydroxy-2-methyl-3-oxobutanoate ⇌ 2-Oxo-3-hydroxyisovalerate  (cytosol)
   Genes: ppu:PP_4678

9. (R)-2,3-Dihydroxy-3-methylbutanoate:NADP+ oxidoreductase, EC 1.1.1.86
   NADP + 2,3-Dihydroxy-isovalerate ⇌ NADPH + H+ + 2-Oxo-3-hydroxyisovalerate  (cytosol)
   Genes: ppu:PP_4678

10. (2R,3S)-3-isopropylmalate:NAD+ oxidoreductase, EC 1.1.1.85
   3-Isopropylmalate + NAD ⇌ 2-isopropyl-3-oxosuccinate + NADH + H+  (cytosol)
   Genes: ppu:PP_1988

11. (R)-2,3-Dihydroxy-3-methylpentanoate:NADP+ oxidoreductase, EC 1.1.1.86
   2,3-Dihydroxy-3-methylvalerate + NADP ⇌ NADPH + H+ + (R)-3-Hydroxy-3-methyl-2-oxopentanoate  (cytosol)
   Genes: ppu:PP_4678

12. (S)-2-Aceto-2-hydroxybutanoate:NADP+ oxidoreductase (isomerizing), EC 1.1.1.86, 5.4.99.3
   2-Aceto-2-hydroxybutanoate ⇌ (R)-3-Hydroxy-3-methyl-2-oxopentanoate  (cytosol)
   Genes: ppu:PP_4678

13. Dihydroxy-Acid Dehydratase, EC 4.2.1.9
   2,3-Dihydroxy-3-methylvalerate → H2O + 3MOP  (cytosol)
   Genes: ppu:PP_5128

14. L-Isoleucine:NAD+ oxidoreductase(deaminating), EC 1.4.1.9
   L-Isoleucine + H2O + NAD ⇌ 3MOP + NADH + NH3 + H+  (cytosol)
   Genes: ppuh:B479_22345

15. (R)-2-Methylmalate Hydro-Lyase, EC 4.2.1.35
   D-Citramalate ⇌ H2O + Citraconate  (cytosol)
   Genes: ppg:PputGB1_1517 or ppf:Pput_3774

16. 2-methylmaleate hydratase
   Citraconate + H2O ⇌ D-erythro-3-Methylmalate  (cytosol)
   Genes: ppg:PputGB1_1517 or ppf:Pput_3774

17. (2R,3S)-3-methylmalate:NAD+ oxidoreductase, EC 1.1.1.85
   D-erythro-3-Methylmalate + NAD → NADH + CO2 + 2-Oxobutyrate  (cytosol)
   Genes: ppu:PP_1988

18. Acetolactate Synthase, EC 2.2.1.6
   Pyruvate + H+ + 2-Oxobutyrate ⇌ CO2 + 2-Aceto-2-hydroxybutanoate  (cytosol)
   Genes: ppu:PP_4679 or ppg:PputGB1_4678 or ppw:PputW619_1174 or ppi:YSA_02867 or rub:GBA63_11955